Organism: Zostera marina
Source: MapMan bin assignment (PLAZA 5.0)

Genes assigned to this bin (1):
- Zosma05g09160

MapMan bin: RNA biosynthesis > transcriptional regulation > transcription factor (LFY)
Identifier: 15.5.38
Parent bin: RNA biosynthesis > transcriptional regulation
